Organism: Manihot esculenta
Source: MapMan bin assignment (MapMan store resource 540)

Genes assigned to this bin (1):
- LOC110624471 (FAD-linked sulfhydryl oxidase ERV1)

MapMan bin: Coenzyme metabolism > iron-sulfur cluster assembly machinery > mitochondrial ISC system > export machinery > sulfhydryl oxidase (ERV1)
Identifier: 7.11.2.3.2
Parent bin: Coenzyme metabolism > iron-sulfur cluster assembly machinery > mitochondrial ISC system > export machinery
